Organism: Listeria monocytogenes EGD-e. Proteins placed by automatic annotation (unreviewed entries).

Sub-pathway: CoA from (R)-pantothenate
Step 3 of 5: phosphopantothenoylcysteine decarboxylase (EC 4.1.1.36); phosphopantothenate--cysteine ligase (CTP) (EC 6.3.2.5). Genes: coaBC (lmo1825, Q8Y674)
  N-[(R)-4-phosphopantothenoyl]-L-cysteine + H(+) = (R)-4'-phosphopantetheine + CO2 [RHEA:16793]
  (R)-4'-phosphopantothenate + L-cysteine + CTP = N-[(R)-4-phosphopantothenoyl]-L-cysteine + CMP + diphosphate + H(+) [RHEA:19397]

Pathway: coenzyme A biosynthesis (cofactor biosynthesis) in Listeria monocytogenes EGD-e.
